A KEGG organism pathway
Organism: Minwuia sp. contig_746 (Prokaryotes > Bacteria > Alphaproteobacteria > Minwuia)
Projected from a reference pathway through KEGG orthologs, so not all of it need apply to this organism.
Only part of this genome's gene assignments is listed here.

[Reactions]
2-Dehydro-3-deoxy-D-arabino-heptonate 7-phosphate => 3-Dehydroquinate. 2-Dehydro-3-deoxy-D-arabino-heptonate 7-phosphate <=> 3-Dehydroquinate + Orthophosphate (R03083, EC 4.2.3.4). Catalysed by 3-dehydroquinate synthase: aroB (ACMVY4_00990).
Shikimate 3-phosphate <=> 5-O-(1-Carboxyvinyl)-3-phosphoshikimate. Phosphoenolpyruvate + Shikimate 3-phosphate <=> Orthophosphate + 5-O-(1-Carboxyvinyl)-3-phosphoshikimate (R03460, EC 2.5.1.19). Catalysed by 3-phosphoshikimate 1-carboxyvinyltransferase: aroA (ACMVY4_04270).
5-O-(1-Carboxyvinyl)-3-phosphoshikimate => Chorismate. 5-O-(1-Carboxyvinyl)-3-phosphoshikimate <=> Chorismate + Orthophosphate (R01714, EC 4.2.3.5). Catalysed by chorismate synthase: aroC (ACMVY4_01020).
Indoleglycerol phosphate <=> L-Tryptophan. L-Serine + Indoleglycerol phosphate <=> L-Tryptophan + D-Glyceraldehyde 3-phosphate + H2O (R02722, EC 4.2.1.20). Catalysed by tryptophan synthase alpha chain: trpA (ACMVY4_11755).
Phenylpyruvate <=> L-Phenylalanine. L-Phenylalanine + 2-Oxoglutarate <=> Phenylpyruvate + L-Glutamate (R00694, EC 2.6.1.1, 2.6.1.9). Catalysed by aspartate aminotransferase: ACMVY4_14150; histidinol-phosphate aminotransferase: hisC (ACMVY4_05090).
3-(4-Hydroxyphenyl)pyruvate <=> L-Tyrosine. L-Tyrosine + 2-Oxoglutarate <=> 3-(4-Hydroxyphenyl)pyruvate + L-Glutamate (R00734, EC 2.6.1.1, 2.6.1.9). Catalysed by aspartate aminotransferase: ACMVY4_14150; histidinol-phosphate aminotransferase: hisC.
Indoleglycerol phosphate <=> Indole. Indoleglycerol phosphate <=> Indole + D-Glyceraldehyde 3-phosphate (R02340, EC 4.2.1.20). Catalysed by tryptophan synthase alpha chain: trpA.
Indole => L-Tryptophan. L-Serine + Indole <=> L-Tryptophan + H2O (R00674, EC 4.2.1.20). Catalysed by tryptophan synthase alpha chain: trpA.
L-Phenylalanine => L-Tyrosine. Tetrahydrobiopterin + L-Phenylalanine + Oxygen <=> Dihydrobiopterin + L-Tyrosine + H2O (R01795, EC 1.14.16.1). Catalysed by phenylalanine-4-hydroxylase: phhA (ACMVY4_12595).

This pathway is Phenylalanine, tyrosine and tryptophan biosynthesis - Minwuia sp. contig_746.
KEGG pathway minw00400
Class: Metabolism > Amino acid metabolism

[Modules complete in this genome]
Shikimate pathway, phosphoenolpyruvate + erythrose-4P => chorismate (M00022)
